Lipoprotein biosynthesis (signal peptide cleavage) in Pseudidiomarina aestuarii

Class: Protein modification. Proteins placed by automatic annotation (unreviewed entries).

Other members. Genes: lspA (CWE22_05215, A0A7Z6ZUD7)
